# RNA processing > RNA modification > mRNA polyadenylation > Cleavage and Polyadenylation Specificity Factor (CPSF) complex > component Pfs2/FY

Organism: Manihot esculenta
Source: MapMan bin assignment (MapMan store resource 540)

Genes assigned to this bin (2):
- LOC110613676 (flowering time control protein FY)
- LOC110626340 (flowering time control protein FY)

Identifier: 16.2.2.2.7
Parent bin: RNA processing > RNA modification > mRNA polyadenylation > Cleavage and Polyadenylation Specificity Factor (CPSF) complex
